phospholipid remodeling (phosphatidate, yeast)

Organism: Zea mays HP301
Source: MaizeGDB_E2P2_HP301 E2P2 pathway table (computationally predicted pathway/genome database)

Identifier: PWY-7417
Pathway class: Phospholipid Biosynthesis
Linked pathways: bisoleoyl phosphatidate -> superpathway phosphatidate biosynthesis (yeast) -> diacylglycerol and triacylglycerol biosynthesis
Evidence in the reference record: experimental
References: PMID 22345606, 14321173, 31173, 14413818, 17726007, 16339082, 20332534, 22090344, 19608739, 7871882, 16135509, 16267052, 20016004, 8408076, 1767529

Summary (from the reference record of this pathway):
The homeostasis of glycerophospholipids constitutes an indispensable element for buildup, maintenance and component dynamics of cell membranes in all organisms. The many different phospholipid molecular species found in yeast basically vary in their composition of fatty acids esterified to the sn-1 and sn-2 position of a phosphorylated glycerol and a head group which can either be a choline, ethanolamine, L-serine, myo-inositol or the one phospholipid without a head group, i.e. phosphatidate (for example 1-18:1-2-18:1-phosphatidylethanolamine) [PMID 14321173, 22345606]. After the de novo synthesis of phospholipids in the Kennedy pathway (see diacylglycerol and triacylglycerol biosynthesis, phosphatidylcholine biosynthesis I) glycerophospholipids can be degraded (see triacylglycerol degradation, phospholipids degradation) and remodeled (this pathway; see also phospholipid remodeling (phosphatidylethanolamine) and phospholipid remodeling (phosphatidate, yeast)). The latter has been proposed by William E.M. Lands [PMID 14413818] who describes in the eponymous 'Lands cycle' a de-acylation-re-acylation process of phospholipids typically characterized by saturated acyl chains at the sn-1 and unsaturated acyl chains at the sn-2 position [PMID 7871882].

This remodeling process starts with the de-acylation at the sn-2 position of phospholipids catalyzed by phospholipases (e.g. phospholipase A2) generating the corresponding lyso-phospholipids. The resulting lyso-phospholipids represent the substrates for acyl-CoA dependent lyso-phospholipid acyltransferases or phospholipid transacylases which can re-acylate the sn-2 position. Generally, the Lands cycle constitutes an exchange of fatty acids at the sn-2 position which is an substantial factor in the maintenance of the homeostasis of phospholipids [PMID 17010666]. This de- and re-acylation process translates into many physiological functions, for example increasing membrane fluidity through a higher percentage of unsaturated acyl chains, re-esterification of exogenous lyso-phospholipids [PMID 17726007], buffering excess toxic fatty acids [PMID 22090344, 19608739] and maintenance of the intrinsic membrane curvature necessary to preserve membrane integrity [PMID 16339082, 31173].

Phosphatidate (PA) is a central metabolite for the biosynthesis of major phospholipids such as phosphatidylcholine (PC), phosphatidylethanolamine (PE), phosphatidylserine (PS) and phosphatidylinositol (PI) because they are synthesized through the metabolization of PA via the CDP-diacylglycerol pathway (see CDP-diacylglycerol biosynthesis I) [PMID 20332534]. It is not unexpected therefore that many of the lyso-phospholipid acyltransferases accept lyso-phosphatidate, e.g. 1-oleoyl-sn-glycerol 3-phosphate as substrate and re-esterify it to the corresponding phosphatidate molecular species, e.g. bisoleoyl phosphatidate with varying efficiency. Besides the triacylglycerol lipases TGL4p [PMID 16135509, 16267052, 20332534] and TGL5p [PMID 16135509, 20016004] which also demonstrated oleoyl-CoA:lysophosphatidate acyltransferase (LPAT) activity the major LPATs in Saccharomyces cerevisiae are SLC1p [PMID 8408076, 1767529] and LOA1p [PMID 22090344] which have both a dual location at the endoplasmatic reticulum and lipid droplets in the yeast cell. The reverse reaction, i.e. deacylation of phosphatidate by a phospholipase A2 activity as shown for TGL4p is possible but remains to be shown.

Reactions in order:
1. 1-oleoyl-sn-glycerol 3-phosphate + oleoyl-CoA => bisoleoyl phosphatidate + coenzyme A (EC 2.3.1.51; RXN-15043)
   enzyme: 1-acylglycerol-3-phosphate O-acyltransferase, encoded by Zm00027ab103560, Zm00027ab115970, Zm00027ab153330, Zm00027ab167990, Zm00027ab225040, Zm00027ab297090
   follows step 2
2. bisoleoyl phosphatidate + H2O => 1-oleoyl-sn-glycerol 3-phosphate + oleate + H+ (EC 3.1.1.4; RXN-15068)
   enzyme: phospholipase A2, encoded by Zm00027ab011270, Zm00027ab011720, Zm00027ab019040, Zm00027ab025270, Zm00027ab032060, Zm00027ab038010, Zm00027ab038660, Zm00027ab038670, Zm00027ab038680, Zm00027ab051050, Zm00027ab051060, Zm00027ab054990, Zm00027ab060360, Zm00027ab097050, Zm00027ab111220, Zm00027ab115770, Zm00027ab115790, Zm00027ab115800, Zm00027ab115810, Zm00027ab115820, Zm00027ab120940, Zm00027ab137460, Zm00027ab148180, Zm00027ab168710, Zm00027ab188850, Zm00027ab193640, Zm00027ab200790, Zm00027ab203590, Zm00027ab220430, Zm00027ab222830, Zm00027ab228800, Zm00027ab294420, Zm00027ab318570

Genes (39): Zm00027ab103560, Zm00027ab115970, Zm00027ab153330, Zm00027ab167990, Zm00027ab225040, Zm00027ab297090, Zm00027ab011270, Zm00027ab011720, Zm00027ab019040, Zm00027ab025270, Zm00027ab032060, Zm00027ab038010, Zm00027ab038660, Zm00027ab038670, Zm00027ab038680, Zm00027ab051050, Zm00027ab051060, Zm00027ab054990, Zm00027ab060360, Zm00027ab097050, Zm00027ab111220, Zm00027ab115770, Zm00027ab115790, Zm00027ab115800, Zm00027ab115810, Zm00027ab115820, Zm00027ab120940, Zm00027ab137460, Zm00027ab148180, Zm00027ab168710, Zm00027ab188850, Zm00027ab193640, Zm00027ab200790, Zm00027ab203590, Zm00027ab220430, Zm00027ab222830, Zm00027ab228800, Zm00027ab294420, Zm00027ab318570
